geraniol and geranial biosynthesis

Organism: Salvia miltiorrhiza Bunge
Source: RedsageCyc enzyme list, placed on PMN pathways by enzyme name (computationally predicted pathway/genome database)

Reaction steps:
1. geranyl diphosphate + H2O => geraniol + diphosphate (EC 4.2.3.-; RXN-8618)
   no enzyme is linked to this step in the database
2. NADP+ + geraniol => H+ + NADPH + geranial (EC 1.1.1.183; GERANIOL-DEHYDROGENASE-RXN)
   enzyme: geraniol dehydrogenase, encoded by SMIL_00000649, SMIL_00022671, SMIL_00015223, SMIL_00001728
3. geranial <=> neral (RXN-9193; spontaneous)

Genes (4): SMIL_00000649, SMIL_00022671, SMIL_00015223, SMIL_00001728

Identifier: PWY-5829
Synonyms: citral biosynthesis
Pathway class: Monoterpenoid Biosynthesis
Linked pathways: geraniol -> geranyl acetate biosynthesis; geranyl diphosphate -> geranyl diphosphate biosynthesis
Expected taxonomic range: Viridiplantae
Expected taxonomic range: Viridiplantae
References: PMID 17683737, 15184006, 15680986, 20438135, 12481088, 17187833, 17230350, 14657409, 15680985, 16150417, 17592476

Summary (from the reference record of this pathway):
Natural essential oils contain monoterpenes as one of their major constituents. The oil accumulates in glands found in leaves, petals and trichomes, and geraniol is an acyclic monoterpene alcohol that is found in the essential oils of Cymbopogon citratus lemon grass [PMID 17230350], Zingiber officinale ginger [PMID 11743782] and Ocimum basilicum basil [PMID 14657409]. It is also emitted from flowers of many plant species with an intense rose scent. In the camphor tree Cinnamomum tenuipile the leaves accumulate almost 86-98% geraniol in their essential oil [PMID 15680985]. geraniol decreases the acitivity of a key polyamine biosynthesis enzyme, ornithine decarboxylase which is enhanced during cancer growth. The antiproliferative properties of geraniol are based on its inhibitory effect on polyamine metabolism. The oxidation products of geraniol, geranial and neral are often found together,this mixture is also called citral which imparts the characteristic 'lemon' flavor to the oils. Citral is a valuable flavor and scent regent used extensively in food and perfume industry [PMID 16150417], geraniol is also the key precursor of nerol, citronellol and their esters. Many plant enzymes that participate in the biosynthetic pathways of oil compounds have been characterized. geraniol is synthesized from geranyl diphosphate and geraniol synthase (GES) enzyme catalyzing this conversion has been isolated from many species. The flavor and aroma of Solanum lycopersicum has been modified by metabolic engineering of the basil GES gene under the control of the tomato ripening specific polygalactouronase promoter and successfully increased the monoterpene content [PMID 17592476].
